Nucleotide metabolism > pyrimidines > de novo biosynthesis > UMP synthase
Olea europaea, MapMan bin assignment (PLAZA 5.0)

Identifier: 6.2.1.5
Parent bin: Nucleotide metabolism > pyrimidines > de novo biosynthesis

Genes assigned to this bin (3):
- Oeu056551.1
- Oeu003925.2
- Oeu002655.1
